Propanoate degradation in Marinobacter lutaoensis

Class: Organic acid metabolism. Proteins placed by automatic annotation (unreviewed entries).

Member: aconitate hydratase (EC 4.2.1.3); 2-methylcitrate dehydratase (EC 4.2.1.79). Genes: BTO32_02925 (A0A1V2DXA3)
  citrate = D-threo-isocitrate [RHEA:10336]
  (2S,3S)-2-methylcitrate = 2-methyl-cis-aconitate + H2O [RHEA:17725]
Member: aconitate hydratase (EC 4.2.1.3); 2-methylisocitrate dehydratase (EC 4.2.1.99). Genes: BTO32_01965 (A0A1V2DXI3)
  citrate = D-threo-isocitrate [RHEA:10336]
  (2S,3R)-3-hydroxybutane-1,2,3-tricarboxylate = 2-methyl-cis-aconitate + H2O [RHEA:17941]
Member: methylisocitrate lyase (EC 4.1.3.30). Genes: prpB (BTO32_02905, A0A1V2DYB7)
  (2S,3R)-3-hydroxybutane-1,2,3-tricarboxylate = pyruvate + succinate [RHEA:16809]
